Methylglyoxal degradation in Hevea brasiliensis

Class: Secondary metabolite metabolism. Proteins placed by automatic annotation (unreviewed entries).

Sub-pathway: (R)-lactate from methylglyoxal
Step 1 of 2: lactoylglutathione lyase (EC 4.4.1.5). Genes: glxI (E9KK00), GH714_014862 (A0A6A6LKS0), GH714_031502 (A0A6A6LSN1), GH714_021481 (A0A6A6LTB8), GH714_037499 (A0A6A6LTG2), GH714_000644 (A0A6A6LTZ4)
  (R)-S-lactoylglutathione = methylglyoxal + glutathione [RHEA:19069]

Not placed at a step:
Other members. Genes: GH714_039121 (A0A6A6KAT7)
